Organism: Methylotuvimicrobium alcaliphilum 20Z. Proteins placed by automatic annotation (unreviewed entries).

Sub-pathway: glycine from L-serine
Step 1 of 1: glycine hydroxymethyltransferase (EC 2.1.2.1). Genes: glyA (MEALZ_3223, G4T3T2)
  (6R)-5,10-methylene-5,6,7,8-tetrahydrofolate + glycine + H2O = (6S)-5,6,7,8-tetrahydrofolate + L-serine [RHEA:15481]

Pathway: glycine biosynthesis (amino-acid biosynthesis) in Methylotuvimicrobium alcaliphilum 20Z.
